Gut microbiome atlas model msp_0623: Sphingolipid metabolism
Organism: Erysipelatoclostridium sp2 (metagenomic species pangenome msp_0623)
5 reactions.
The model file names no subsystems; reactions are grouped by the subsystem or pathway that their identifiers have in BiGG, VMH, KEGG or MetaCyc, so a group may be only a fragment of its pathway.

reaction | equation | compartment | EC | gene rule | PMID
rxn02409: beta-D-Galactosyl-1,4-beta-D-glucosylceramide galactohydrolase | H2O + LacCer -> beta D-Galactose + Glucocerebroside | cytosol | 3.2.1.23 | - | -
rxn01089: D-Glucosyl-N-acylsphingosine glucohydrolase | H2O + Glucocerebroside -> D-Glucose + Ceramide | cytosol | 3.2.1.45 | - | -
rxn02821: Acylneuraminyl hydrolase | H2O + GM4 -> Neu5Ac + Cerebroside | cytosol | 3.2.1.18 | - | -
rxn11567: beta-D-Galactosyl-1,4-beta-D-glucosylceramide galactohydrolase | H2O + LacCer -> Galactose + Glucocerebroside | cytosol | 3.2.1.23 | - | -
rxn11587: Digalactosylceramide galactohydrolase | H2O + Digalactosylceramide -> Galactose + Cerebroside | cytosol | 3.2.1.22 | - | -